MapMan bin: Coenzyme metabolism > tetrahydrofolate metabolism > tetrahydrofolate (THF) interconversions > bifunctional 5,10-methylene-THF dehydrogenase and 5,10-methenyl-THF cyclohydrolase
Species: Populus trichocarpa
Database: MapMan bin assignment (PLAZA 5.0)
Identifier: 7.5.7.2
Parent bin: Coenzyme metabolism > tetrahydrofolate metabolism > tetrahydrofolate (THF) interconversions

Genes assigned to this bin (4):
- LOC112329146 (bifunctional protein FolD 2)
- LOC18100049 (bifunctional protein FolD 1, mitochondrial)
- LOC7494065 (bifunctional protein FolD 4, chloroplastic)
- Potri.014G080701
